Polypeptide chain elongation in Imshaugia aleurites

Class: Protein biosynthesis. Proteins placed by automatic annotation (unreviewed entries).

Member. Genes: TEF3 (IMSHALPRED_010531, A0A8H3EWL2)
  ATP + H2O = ADP + phosphate + H(+) [RHEA:13065]
Other members. Genes: MEF1 (IMSHALPRED_008867, A0A8H3G3B8)
